UMP biosynthesis via salvage pathway in Halorarum halophilum

Class: Pyrimidine metabolism. Proteins placed by automatic annotation (unreviewed entries).

Sub-pathway: UMP from uracil
Step 1 of 1: uracil phosphoribosyltransferase (EC 2.4.2.9). Genes: upp (HUG10_13205, A0A7D5GCR1)
  UMP + diphosphate = 5-phospho-alpha-D-ribose 1-diphosphate + uracil [RHEA:13017]

Sub-pathway: UMP from uridine
Step 1 of 1: uridine/cytidine kinase (EC 2.7.1.48). Genes: udk (HUG10_04330, A0A7D5K6L0)
  uridine + ATP = UMP + ADP + H(+) [RHEA:16825]
  cytidine + ATP = CMP + ADP + H(+) [RHEA:24674]
